# Methanosarcina mazei S-6

Carbohydrate-active enzymes of this genome, by CAZy family (locus or protein name [GenBank protein]).
Taxonomy ID: 213585
Lineage: cellular organisms; Archaea; Methanobacteriati; Methanobacteriota; Stenosarchaea group; Methanomicrobia; Methanosarcinales; Methanosarcinaceae; Methanosarcina; Methanosarcina mazei
Glycoside Hydrolases (GH) in 12 proteins; GlycosylTransferases (GT) in 54 proteins

GH13 (1): MSMAS_1146 [AKB64342.1]
GH15 (2): MSMAS_0441 [AKB63637.1]; MSMAS_2466 [AKB65662.1]
GH57 (2): MSMAS_0444 [AKB63640.1]; MSMAS_0443 [AKB63639.1]
GH130 (2): MSMAS_1765 [AKB64961.1]; MSMAS_1955 [AKB65151.1]
GH133 (2): MSMAS_2663 [AKB65859.1]; MSMAS_1956 [AKB65152.1]
GH176 (3): MSMAS_1650 [AKB64846.1]; MSMAS_1900 [AKB65096.1]; MSMAS_1145 [AKB64341.1]
GT2 (23): MSMAS_0127 [AKB63323.1]; MSMAS_0657 [AKB63853.1]; MSMAS_2470 [AKB65666.1]; MSMAS_3016 (fragment) [AKB66212.1]; MSMAS_1466 [AKB64662.1]; MSMAS_0165 [AKB63361.1]; MSMAS_0138 (fragment) [AKB63334.1]; MSMAS_2574 [AKB65770.1]; MSMAS_0182 [AKB63378.1]; MSMAS_0125 [AKB63321.1]; MSMAS_3031 [AKB66227.1]; MSMAS_0466 (fragment) [AKB63662.1]; MSMAS_2468 [AKB65664.1]; MSMAS_3015 (fragment) [AKB66211.1]; MSMAS_0176 [AKB63372.1]; MSMAS_0155 [AKB63351.1]; MSMAS_0658 (fragment) [AKB63854.1]; MSMAS_2474 [AKB65670.1]; MSMAS_0126 (fragment) [AKB63322.1]; MSMAS_0164 [AKB63360.1]; MSMAS_0274 [AKB63470.1]; MSMAS_0655 [AKB63851.1]; MSMAS_0161 [AKB63357.1]
GT2+GTnc (1): MSMAS_2478 [AKB65674.1]
GT3 (1): MSMAS_0724 [AKB63920.1]
GT4 (22): MSMAS_1638 (fragment) [AKB64834.1]; MSMAS_1764 [AKB64960.1]; MSMAS_3028 (fragment) [AKB66224.1]; MSMAS_0131 [AKB63327.1]; MSMAS_2576 [AKB65772.1]; MSMAS_0160 [AKB63356.1]; MSMAS_0177 [AKB63373.1]; MSMAS_0656 [AKB63852.1]; MSMAS_0661 [AKB63857.1]; MSMAS_0660 [AKB63856.1]; MSMAS_0159 [AKB63355.1]; MSMAS_0722 (fragment) [AKB63918.1]; MSMAS_2578 [AKB65774.1]; MSMAS_0166 [AKB63362.1]; MSMAS_1141 (fragment) [AKB64337.1]; MSMAS_1766 [AKB64962.1]; MSMAS_2735 [AKB65931.1]; MSMAS_0659 [AKB63855.1]; MSMAS_0129 [AKB63325.1]; MSMAS_0167 [AKB63363.1]; MSMAS_2469 [AKB65665.1]; MSMAS_2473 [AKB65669.1]
GT35 (1): MSMAS_1573 [AKB64769.1]
GT66 (3): MSMAS_0662 [AKB63858.1]; MSMAS_2483 [AKB65679.1]; MSMAS_0663 [AKB63859.1]
GTnc (2): MSMAS_0728 (fragment) [AKB63924.1]; MSMAS_3033 [AKB66229.1]